EMBL GEMs Neptuniibacter marinus ATR 1 1: Glycine and Serine Metabolism
Organism: Neptuniibacter marinus ATR 1 1
8 reactions and 8 genes.
The model file names no subsystems; reactions are grouped by the subsystem or pathway that their identifiers have in BiGG, VMH, KEGG or MetaCyc, so a group may be only a fragment of its pathway.

- Nicotinamide adenine dinucleotide phosphate + D-Serine ⇌ 2-Aminomalonate semialdehyde + H+ + Nicotinamide adenine dinucleotide phosphate - reduced in the cytosol. D-serine dehydrogenase, no gene assigned.
- Nicotinamide adenine dinucleotide phosphate + L-Serine ⇌ 2-Aminomalonate semialdehyde + H+ + Nicotinamide adenine dinucleotide phosphate - reduced in the cytosol. L-serine dehydrogenase (EC 1.1.1.276), encoded by WP_067861968.1.
- 3-Phospho-D-glycerate + Nicotinamide adenine dinucleotide → 3-Phosphohydroxypyruvate + H+ + Nicotinamide adenine dinucleotide - reduced in the cytosol. Phosphoglycerate dehydrogenase (EC 1.1.1.95), encoded by WP_067862693.1.
- 3-Phosphohydroxypyruvate + L-Glutamate → 2-Oxoglutarate + O-Phospho-L-serine in the cytosol. Phosphoserine transaminase (EC 2.6.1.52), encoded by WP_067867777.1.
- H2O + O-Phospho-L-serine → Phosphate + L-Serine in the cytosol. Phosphoserine phosphatase (L-serine) (EC 3.1.3.3), encoded by WP_067862934.1 or WP_067863017.1 or WP_067866587.1.
- L-Serine + 5,6,7,8-Tetrahydrofolate ⇌ Glycine + H2O + 5,10-Methylenetetrahydrofolate in the cytosol. Glycine hydroxymethyltransferase, reversible (EC 2.1.2.1), encoded by WP_067862623.1.
- Acetyl-CoA + Glycine ⇌ L-2-Amino-3-oxobutanoate + Coenzyme A in the cytosol. Glycine C-acetyltransferase (EC 2.3.1.37), no gene assigned.
- D-Serine → Ammonium + Pyruvate in the cytosol. D-serine deaminase (EC 4.3.1.18), encoded by WP_067867959.1.

Genes: WP_067862623.1, WP_067861968.1, WP_067862693.1, WP_067867777.1, WP_067862934.1, WP_067863017.1, WP_067866587.1, WP_067867959.1